Organism: Blumeria hordei DH14. Proteins placed by automatic annotation (unreviewed entries).

Member. Genes: BGHDH14_bgh02263 (N1J6B7)
  ATP + H2O = ADP + phosphate + H(+) [RHEA:13065]
Other members. Genes: MEF1 (BGHDH14_bgh02772, N1JMQ2)

Pathway: polypeptide chain elongation (protein biosynthesis) in Blumeria hordei DH14.
